Organism: Desulfovibrio ferrophilus. Proteins placed by automatic annotation (unreviewed entries).

Sub-pathway: FMN from riboflavin (ATP route)
Step 1 of 1: riboflavin kinase (EC 2.7.1.26); FAD synthase (EC 2.7.7.2). Genes: DFE_2795 (A0A2Z6B214)
  riboflavin + ATP = FMN + ADP + H(+) [RHEA:14357]
  FMN + ATP + H(+) = FAD + diphosphate [RHEA:17237]

Pathway: FMN biosynthesis (cofactor biosynthesis) in Desulfovibrio ferrophilus.
